Lysine degradation - Rossellomorea aquimaris
KEGG pathway raz00310
Organism: Rossellomorea aquimaris (Prokaryotes > Bacteria > Bacilli > Rossellomorea)
Genes are placed on KEGG's reference pathway by orthology. The organism may not use every step.
Class: Metabolism > Amino acid metabolism

Reactions
* 5-Oxopentanoate <=> Glutarate. 5-Oxopentanoate + NAD+ + H2O <=> Glutarate + NADH + H+ (R02401, EC 1.2.1.20). Catalysed by succinate-semialdehyde dehydrogenase / glutarate-semialdehyde dehydrogenase: U9J35_06040.
* Crotonoyl-CoA => (S)-3-Hydroxybutanoyl-CoA. (S)-3-Hydroxybutanoyl-CoA <=> Crotonoyl-CoA + H2O (R03026, EC 4.2.1.17). Catalysed by enoyl-CoA hydratase: U9J35_02265.
* Acetoacetyl-CoA => Acetyl-CoA. 2 Acetyl-CoA <=> CoA + Acetoacetyl-CoA (R00238, EC 2.3.1.9). Catalysed by acetyl-CoA C-acetyltransferase: U9J35_14645, U9J35_21840.
* [Dihydrolipoyllysine-residue succinyltransferase] S-glutaryldihydrolipoyllysine => Glutaryl-CoA. Glutaryl-CoA + Enzyme N6-(dihydrolipoyl)lysine <=> CoA + [Dihydrolipoyllysine-residue succinyltransferase] S-glutaryldihydrolipoyllysine (R02571, EC 2.3.1.61). Catalysed by 2-oxoglutarate dehydrogenase E2 component (dihydrolipoamide succinyltransferase): odhB (U9J35_13020).
* Enzyme N6-(dihydrolipoyl)lysine => Enzyme N6-(lipoyl)lysine. Enzyme N6-(dihydrolipoyl)lysine + NAD+ <=> Enzyme N6-(lipoyl)lysine + NADH + H+ (R07618, EC 1.8.1.4). Catalysed by dihydrolipoyl dehydrogenase: lpdA (U9J35_02355), lpdA (U9J35_09065), lpdA (U9J35_14875).
* L-Lysine <=> (3S)-3,6-Diaminohexanoate (R00461, EC 5.4.3.2). Catalysed by lysine 2,3-aminomutase: ablA (U9J35_13625).
* Acetoacetate + Butanoyl-CoA => Acetoacetyl-CoA. Butanoyl-CoA + Acetoacetate <=> Butanoic acid + Acetoacetyl-CoA (R01365, EC 2.8.3.9). Catalysed by acetate CoA/acetoacetate CoA-transferase alpha subunit: U9J35_13645; acetate CoA/acetoacetate CoA-transferase beta subunit: U9J35_13640.
* D-Lysine <=> 6-Amino-2-oxohexanoate. D-Lysine + 2-Oxo acid <=> 6-Amino-2-oxohexanoate + D-Amino acid (R02851, EC 2.6.1.21). Catalysed by D-alanine transaminase: dat (U9J35_17980).
* 4-Trimethylammoniobutanal => 4-Trimethylammoniobutanoate. 4-Trimethylammoniobutanal + NAD+ + H2O <=> 4-Trimethylammoniobutanoate + NADH + H+ (R03283, EC 1.2.1.3). Catalysed by aldehyde dehydrogenase (NAD+): U9J35_02275, U9J35_18650.
